Organism: Acinetobacter populi. Proteins placed by automatic annotation (unreviewed entries).

Sub-pathway: XMP from IMP
Step 1 of 1: IMP dehydrogenase (EC 1.1.1.205). Genes: guaB (CAP51_08820, A0A1Z9Z030)
  IMP + NAD(+) + H2O = XMP + NADH + H(+) [RHEA:11708]

Pathway: XMP biosynthesis via de novo pathway (purine metabolism) in Acinetobacter populi.
